Two-component system - Cellulomonas flavigena
KEGG pathway cfl02020
Organism: Cellulomonas flavigena (Prokaryotes > Bacteria > Actinomycetota > Cellulomonas)
Genes are placed on KEGG's reference pathway by orthology. The organism may not use every step.
Class: Environmental Information Processing > Signal transduction

Two-component signal transduction systems enable bacteria to sense, respond, and adapt to changes in their environment or in their intracellular state. Each two-component system consists of a sensor protein-histidine kinase (HK) and a response regulator (RR). In the prototypical two-component pathway, the sensor HK phosphorylates its own conserved His residue in response to a signal(s) in the environment. Subsequently, the phosphoryl group of HK is transferred onto a specific Asp residue on the RR. The activated RR can then effect changes in cellular physiology, often by regulating gene expression. Two-component pathways thus often enable cells to sense and respond to stimuli by inducing changes in transcription.

[Interactions and regulation (reference wiring, genes placed by orthology)]
- Cfla_2586 [narL]/Cfla_1727 [narL] induces expression of Cfla_1763 [narG], Cfla_1762 [narH], Cfla_1761 [narJ] and Cfla_1760 [narI].
- Orthophosphate is linked to Cfla_0656 [senX3] (relation type not given).
- Cfla_0656 [senX3] activates Cfla_0657 [regX3] by phosphorylation.
- Cfla_0657 [regX3] induces expression of Cfla_0658 [pstS] and Cfla_0656 [senX3].
- Potassium cation activates Cfla_3552 [kdpD].
- Cfla_3552 [kdpD] activates Cfla_3551 [kdpE] by phosphorylation.
- CO is linked to Cfla_2289 [devS] (relation type not given).
- Cfla_2289 [devS] activates Cfla_2290 [devR] by phosphorylation.
- Nitric oxide is linked to Cfla_2289 [devS] (relation type not given).
- Cfla_2331 [mtrB] activates Cfla_2332 [mtrA] by phosphorylation.
- Cfla_2332 [mtrA] induces expression of Cfla_0001 [dnaA].
- Cfla_1467 [glnD] activates Cfla_1466 [glnB].

[Genes]
- Cfla_0656: histidine kinase [K07768; EC 2.7.13.3]
- Cfla_0657: two component transcriptional regulator, winged helix family [K07776]
- Cfla_0658: phosphate ABC transporter, periplasmic phosphate-binding protein [K02040]
- Cfla_1619: peptidase S1 and S6 chymotrypsin/Hap [K04771; EC 3.4.21.107]
- Cfla_1482: RNA polymerase, sigma 28 subunit, FliA/WhiG [K02405]
- Cfla_3552: integral membrane sensor signal transduction histidine kinase [K07646; EC 2.7.13.3]
- Cfla_3551: two component transcriptional regulator, winged helix family [K07667]
- Cfla_1666: cytochrome oxidase assembly [K02259; EC 1.17.99.9]
- Cfla_3405: Beta-fructofuranosidase [K00692; EC 2.4.1.10]
- Cfla_1008: peptidase S1 and S6 chymotrypsin/Hap [K08372; EC 3.4.21.-]
- Cfla_2721: peptidase S1 and S6 chymotrypsin/Hap [K08372; EC 3.4.21.-]
- Cfla_2331: integral membrane sensor signal transduction histidine kinase [K07654; EC 2.7.13.3]
- Cfla_2332: two component transcriptional regulator, winged helix family [K07670]
- Cfla_0001: chromosomal replication initiator protein DnaA [K02313]
- Cfla_0533: peptidase M15B and M15C DD-carboxypeptidase VanY/endolysin [K08641; EC 3.4.13.22]
- Cfla_2914: peptidase M15B and M15C DD-carboxypeptidase VanY/endolysin [K07260; EC 3.4.17.14]
- Cfla_1224: peptidase M15B and M15C DD-carboxypeptidase VanY/endolysin [K07260; EC 3.4.17.14]
- Cfla_2803: Malate dehydrogenase (oxaloacetate-decarboxylating) [K00027; EC 1.1.1.38]
- Cfla_2586: two component transcriptional regulator, LuxR family [K07684]
- Cfla_1727: transcriptional regulator, LuxR family [K07684]
- Cfla_1763: nitrate reductase, alpha subunit [K00370; EC 1.7.5.1, 1.7.99.-]
- Cfla_1762: nitrate reductase, beta subunit [K00371; EC 1.7.5.1, 1.7.99.-]
- Cfla_1760: respiratory nitrate reductase, gamma subunit [K00374; EC 1.7.5.1, 1.7.99.-]
- Cfla_1761: nitrate reductase molybdenum cofactor assembly chaperone [K00373]
- Cfla_2289: GAF sensor signal transduction histidine kinase [K07682; EC 2.7.13.3]
- Cfla_2290: two component transcriptional regulator, LuxR family [K07695]
- Cfla_2570: Flp pilus assembly protein CpaB [K02279]
- Cfla_0833: SAF domain protein [K02279]
- Cfla_2569: response regulator receiver protein [K02282]
- Cfla_2567: type II secretion system protein E [K02283; EC 7.4.2.8]
- Cfla_2777: type II secretion system protein E [K02283; EC 7.4.2.8]
- Cfla_1236: Type II secretion system F domain protein [K12510]
- Cfla_2566: Type II secretion system F domain protein [K12510]
- Cfla_2776: conserved hypothetical protein [K12510]
- Cfla_1237: Type II secretion system F domain protein [K12511]
- Cfla_2565: Type II secretion system F domain protein [K12511]
- Cfla_1467: metal dependent phosphohydrolase [K00990; EC 2.7.7.59]
- Cfla_1466: nitrogen regulatory protein P-II [K04751]
- Cfla_2112: glutamine synthetase, type I [K01915; EC 6.3.1.2]
- Cfla_2119: glutamine synthetase, type I [K01915; EC 6.3.1.2]
- Cfla_2937: acetyl-CoA acetyltransferase [K00626; EC 2.3.1.9]
- Cfla_0291: Acetyl-CoA C-acetyltransferase [K00626; EC 2.3.1.9]
- Cfla_1825: secretory protein [K02650]
- Cfla_3458: putative PAS/PAC sensor protein [K11354; EC 2.7.13.3]
- Cfla_3095: transcriptional regulator, Crp/Fnr family [K10914]
- Cfla_2285: cytochrome bd ubiquinol oxidase subunit I [K00425; EC 7.1.1.7]
- Cfla_2286: cytochrome d ubiquinol oxidase, subunit II [K00426; EC 7.1.1.7]
- Cfla_0751: protein tyrosine phosphatase [K25307; EC 3.1.3.48]
- Cfla_0078: protein tyrosine phosphatase [K25307; EC 3.1.3.48]
- Cfla_2912: 1,4-beta cellobiohydrolase [K01179; EC 3.2.1.4]
- Cfla_2913: 1,4-beta cellobiohydrolase [K01179; EC 3.2.1.4]
- Cfla_1515: glycoside hydrolase family 9 [K01179; EC 3.2.1.4]
- Cfla_3563: glycoside hydrolase family 9 [K01179; EC 3.2.1.4]
- Cfla_0016: glycoside hydrolase family 9 [K01179; EC 3.2.1.4]
- Cfla_1897: glycoside hydrolase family 5 [K01179; EC 3.2.1.4]
- Cfla_0736: glycoside hydrolase family 5 [K01179; EC 3.2.1.4]
- Cfla_0139: glycoside hydrolase family 9 [K01179; EC 3.2.1.4]
- Cfla_3031: glycoside hydrolase family 9 [K01179; EC 3.2.1.4]
- Cfla_1896: 1,4-beta cellobiohydrolase [K19668; EC 3.2.1.91]

[Compounds on the reference map, across all species]
Oxygen; Orthophosphate; L-Glutamate; D-Glucose; Manganese; Oxaloacetate; Zinc cation; Succinate; L-Aspartate; L-Glutamine; Copper; Nitrite; D-Glucose 6-phosphate; Fumarate; (S)-Malate; Citrate; Acetoacetate; CO; Potassium cation; Nitrate; Hydrogen; Nickel; Magnesium cation; Ubiquinone; Nitric oxide; L-Noradrenaline; Nitrogen; L-Adrenaline; Menaquinone; L-Fucose; Trimethylamine N-oxide; Bacitracin; Tetrathionate; (3R)-3-Hydroxydodecanoyl-[acyl-carrier protein]; 2-Demethylmenaquinone; Fe-enterobactin; Vancomycin; Lead; Polymyxin B; N-(3-(S)-Hydroxybutyryl)homoserine lactone; 3-Hydroxy-palmitic acid methyl ester; Ramoplanin A2; Colistin sulfate; Fe3+; AI-2; 3',5'-Cyclic diGMP; CAI-1; 12-Methyltetradecanoic acid; cis-11-Methyl-2-dodecenoic acid; AIP-1; CSP; AIP-2; AIP-3; AIP-4; AgrD1 peptide

[Related pathways]
- Oxidative phosphorylation; Peptidoglycan biosynthesis; Nitrogen metabolism; Flagellar assembly; Bacterial secretion system
